RNA biosynthesis > RNA polymerase II-dependent transcription > transcription co-activation > MEDIATOR complex > tail module > component MED14
Sequoiadendron giganteum, MapMan bin assignment (PLAZA 5.0)

Identifier: 15.3.4.4.3.4
Parent bin: RNA biosynthesis > RNA polymerase II-dependent transcription > transcription co-activation > MEDIATOR complex > tail module

Genes assigned to this bin (3):
- SEGI_18631
- SEGI_17147
- SEGI_19302
